MapMan bin: Solute transport > carrier-mediated transport > MFS superfamily > DHA-1 family > phosphate transporter (PHT5)
Species: Zea mays
Database: MapMan bin assignment (MapMan store resource 537)
Identifier: 24.2.2.2.3
Parent bin: Solute transport > carrier-mediated transport > MFS superfamily > DHA-1 family

Genes assigned to this bin (5):
LOC100193704, LOC100501338, LOC100501893, LOC103638144, LOC103641951
